Benzoate degradation - Lactobacillus kullabergensis
KEGG pathway lkl00362
Organism: Lactobacillus kullabergensis (Prokaryotes > Bacteria > Bacilli > Lactobacillus)
The steps and any description are KEGG's general ones. This genome's genes are matched to them by orthology.
Only part of this genome's gene assignments is listed here.
Class: Metabolism > Xenobiotics biodegradation and metabolism

Reactions:
  2-Carboxy-2,5-dihydro-5-oxofuran-2-acetate <=> 2-Oxo-2,3-dihydrofuran-5-acetate. 2-Carboxy-2,5-dihydro-5-oxofuran-2-acetate <=> 2-Oxo-2,3-dihydrofuran-5-acetate + CO2 (R03470, EC 4.1.1.44). Catalysed by 4-carboxymuconolactone decarboxylase: DKL58_05310, DKL58_08195.
  Acetoacetyl-CoA => Acetyl-CoA. 2 Acetyl-CoA <=> CoA + Acetoacetyl-CoA (R00238, EC 2.3.1.9). Catalysed by acetyl-CoA C-acetyltransferase: DKL58_02980.
